LPS lipid A biosynthesis in Erythrobacter mangrovi

Class: Bacterial outer membrane biogenesis. Proteins placed by automatic annotation (unreviewed entries).

Member: UDP-N-acetylglucosamine diphosphorylase (EC 2.7.7.23); glucosamine-1-phosphate N-acetyltransferase (EC 2.3.1.157). Genes: glmU (HQR01_02445, A0A7D3XGI4)
  N-acetyl-alpha-D-glucosamine 1-phosphate + UTP + H(+) = UDP-N-acetyl-alpha-D-glucosamine + diphosphate [RHEA:13509]
  alpha-D-glucosamine 1-phosphate + acetyl-CoA = N-acetyl-alpha-D-glucosamine 1-phosphate + CoA + H(+) [RHEA:13725]
